Carbon fixation pathways in prokaryotes - Saccharopolyspora erythraea
KEGG pathway sen00720
Organism: Saccharopolyspora erythraea (Prokaryotes > Bacteria > Actinomycetota > Saccharopolyspora)
Derived from the reference map by orthology, which does not show that the pathway is active here.
Class: Metabolism > Energy metabolism

Carbon fixation is an important pathway for autotrophs living in various environments. Plants and cyanobacteria fix CO2 as organic compounds using solar energy mainly by the reductive pentose phosphate cycle (also called Calvin cycle, Calvin-Benson cycle, or Calvin-Benson-Bassham cycle). There are, at least, five additional carbon fixation pathways known to exist in autotrophic bacteria and archaea, which differ in reducing compounds, energy source, and oxygen sensitivity of enzymes. (i) The reductive citric acid cycle (Arnon-Buchanan cycle) is found in microaerophiles and anaerobes, such as green sulfur bacteria. In one complete turn of this cycle, four molecules of CO2 are fixed by the enzymes that are sensitive to oxygen, resulting in the production of one molecule of oxaloacetate, which is itself an intermediate of the cycle. (ii) The reductive acetyl-CoA pathway (Wood-Ljungdahl pathway) is found in strictly anaerobic bacteria and archaea (Proteobacteria, Planctomycetes, Spirochaetes, and Euryarchaeota), some of which are methane-forming. A bifunctional enzyme, carbon monoxide dehydrogenase/acetyl-CoA synthase, catalyzes the reactions from CO2 to CO and from CO2 to a methyl group, and then to generate acetyl-CoA. (iii) The 3-hydroxypropionate bicycle is found in some green non-sulphur bacteria of the family Chloroflexaceae. In one complete turn of this bicycle, three molecules of bicarbonate are converted into one molecule of pyruvate. In addition, this bicycle provides the secondary benefit of useful intermediates for biosynthesis: acetyl-CoA, glyoxylate, and succinyl-CoA. (iv) The hydroxypropionate-hydroxybutyrate cycle is found in aerobic Crenarchaeota, Acidianus, Metallosphaera, and Sulfolobales. Some of the intermediates and the carboxylation reactions are the same as in the 3-hydroxypropionate bicycle. One complete turn of this cycle generates two molecules of acetyl-CoA, one of which is reutilized in the the cycle and the other is removed for cell material biosynthesis. (v) The dicarboxylate-hydroxybutyrate cycle was named after its intermediates: succinate (a kind of dicarboxylate) and hydroxybutyrate. This cycle has been found only in Ignicoccus hospitals, a strictly anaerobic hyperthermophilic archaea. Recent genome study suggests that this cycle may exist in Desulfurococcales (to which Ignicoccus belongs) and Thermoproteales (a taxon close to the origin of archaea). The first half of the cycle, from acetyl-CoA to succinate-CoA, corresponds to the reductive citric acid cycle and the latter half of the cycle, from succinate-CoA to two molecules of acetyl-CoA, corresponds to the hydroxypropionate-hydroxybutyrate cycle.

Reductive citrate cycle (Arnon-Buchanan cycle) (module M00173, partly present)
Step 1: Acetyl-CoA => Pyruvate. 2 Reduced ferredoxin + Acetyl-CoA + CO2 + 2 H+ <=> 2 Oxidized ferredoxin + Pyruvate + CoA (R01196, EC 1.2.7.11). Catalysed by 2-oxoglutarate/2-oxoacid ferredoxin oxidoreductase subunit alpha: korA (SACE_3927); 2-oxoglutarate/2-oxoacid ferredoxin oxidoreductase subunit beta: SACE_3926.
Step 2: Pyruvate => Phosphoenolpyruvate. ATP + Pyruvate + H2O <=> AMP + Phosphoenolpyruvate + Orthophosphate (R00199, EC 2.7.9.2). Catalysed by pyruvate, water dikinase: SACE_2459.
Step 3: Phosphoenolpyruvate => Oxaloacetate. Reaction R00345. No gene is listed for this step.
* Alternative to steps 2-3: Pyruvate => Oxaloacetate. ATP + Pyruvate + HCO3- <=> ADP + Orthophosphate + Oxaloacetate (R00344, EC 6.4.1.1). Catalysed by pyruvate carboxylase: pyc (SACE_6118).
Step 4: Oxaloacetate => (S)-Malate. (S)-Malate + NAD+ <=> Oxaloacetate + NADH + H+ (R00342, EC 1.1.1.37). Catalysed by malate dehydrogenase: mdh (SACE_3674).
Step 5: (S)-Malate <=> Fumarate. (S)-Malate <=> Fumarate + H2O (R01082, EC 4.2.1.2). Catalysed by fumarate hydratase, class I: fumB (SACE_1784); fumarate hydratase, class II: fumC (SACE_0930).
Step 6: Fumarate <=> Succinate. Quinone + Succinate <=> Hydroquinone + Fumarate (R02164, EC 1.3.5.1). Catalysed by succinate dehydrogenase flavoprotein subunit: sdhA1 (SACE_1170), sdhA (SACE_6584); succinate dehydrogenase iron-sulfur subunit: sdhB1 (SACE_1171), sdhB (SACE_6585); succinate dehydrogenase cytochrome b subunit: sdhC (SACE_6582); succinate dehydrogenase membrane anchor subunit: SACE_6583.
Step 7: Succinate => Succinyl-CoA. ATP + Succinate + CoA <=> ADP + Orthophosphate + Succinyl-CoA (R00405, EC 6.2.1.5). Catalysed by succinyl-CoA synthetase alpha subunit: SACE_6668; succinyl-CoA synthetase beta subunit: sucC (SACE_6669).
Step 8: Succinyl-CoA => 2-Oxoglutarate. 2 Reduced ferredoxin + Succinyl-CoA + CO2 + 2 H+ <=> 2 Oxidized ferredoxin + 2-Oxoglutarate + CoA (R01197, EC 1.2.7.11, 1.2.7.3). Catalysed by 2-oxoglutarate/2-oxoacid ferredoxin oxidoreductase subunit alpha: korA; 2-oxoglutarate/2-oxoacid ferredoxin oxidoreductase subunit beta: SACE_3926.
Step 9: 2-Oxoglutarate => Isocitrate. Isocitrate + NADP+ <=> 2-Oxoglutarate + CO2 + NADPH + H+ (R00267, EC 1.1.1.42). Catalysed by isocitrate dehydrogenase: icd-2 (SACE_6636).
Step 10: Isocitrate => cis-Aconitate. Isocitrate <=> cis-Aconitate + H2O (R01900, EC 4.2.1.3). Catalysed by aconitate hydratase: acnA (SACE_4339), acnA1 (SACE_3754), acn (SACE_3811).
Step 11: cis-Aconitate => Citrate. Citrate <=> cis-Aconitate + H2O (R01325, EC 4.2.1.3). Catalysed by aconitate hydratase: acnA, acnA1, acn.
Step 12: Citrate => (3S)-Citryl-CoA. Reaction R01322. No gene is listed for this step.
Step 13: (3S)-Citryl-CoA => Oxaloacetate + Acetyl-CoA. Reaction R00354. No gene is listed for this step.

Further reactions
* Acetyl-CoA => Malonyl-CoA. ATP + Acetyl-CoA + HCO3- <=> ADP + Orthophosphate + Malonyl-CoA (R00742, EC 6.4.1.2). Catalysed by acetyl-CoA carboxylase, biotin carboxylase subunit: SACE_0028; acetyl-CoA carboxylase biotin carboxyl carrier protein: SACE_0027, SACE_6428, SACE_5182.
* (S)-Methylmalonyl-CoA => (R)-Methylmalonyl-CoA. (R)-Methylmalonyl-CoA <=> (S)-Methylmalonyl-CoA (R02765, EC 5.1.99.1). Catalysed by methylmalonyl-CoA/ethylmalonyl-CoA epimerase: SACE_6238.
* (R)-Methylmalonyl-CoA <=> Succinyl-CoA (R00833, EC 5.4.99.2). Catalysed by methylmalonyl-CoA mutase: mutB (SACE_5639), mutA (SACE_5638).
* 3-Methylfumaryl-CoA => (3S)-Citramalyl-CoA. 3-Methylfumaryl-CoA + H2O <=> (3S)-Citramalyl-CoA (R09282, EC 4.2.1.153). Catalysed by 3-methylfumaryl-CoA hydratase: SACE_4582.
* Succinate semialdehyde => 4-Hydroxybutanoic acid. 4-Hydroxybutanoic acid + NADP+ <=> Succinate semialdehyde + H+ + NADPH (R09281, EC 1.1.1.-). Catalysed by succinate semialdehyde reductase (NADPH): SACE_1391.
* Acetoacetyl-CoA => Acetyl-CoA. 2 Acetyl-CoA <=> CoA + Acetoacetyl-CoA (R00238, EC 2.3.1.16, 2.3.1.9). Catalysed by acetyl-CoA C-acetyltransferase: mmgA (SACE_1192), fadA6 (SACE_2736), SACE_7304, fadA4 (SACE_6236), fadA (SACE_6363), catF (SACE_4011), fadA3 (SACE_0897).
* Formate + Tetrahydrofolate => 10-Formyltetrahydrofolate. Tetrahydrofolate + Formate + ATP <=> ADP + Orthophosphate + 10-Formyltetrahydrofolate (R00943, EC 6.3.4.3). Catalysed by formate--tetrahydrofolate ligase: fhs (SACE_5619).
* 10-Formyltetrahydrofolate => 5,10-Methenyltetrahydrofolate. 5,10-Methenyltetrahydrofolate + H2O <=> 10-Formyltetrahydrofolate + H+ (R01655, EC 3.5.4.9). Catalysed by methylenetetrahydrofolate dehydrogenase (NADP+) / methenyltetrahydrofolate cyclohydrolase: folD (SACE_6651), folD (SACE_4498); methenyltetrahydrofolate cyclohydrolase: SACE_4497.
* 5,10-Methenyltetrahydrofolate => 5,10-Methylenetetrahydrofolate. 5,10-Methylenetetrahydrofolate + NADP+ <=> 5,10-Methenyltetrahydrofolate + NADPH (R01220, EC 1.5.1.5). Catalysed by methylenetetrahydrofolate dehydrogenase (NADP+) / methenyltetrahydrofolate cyclohydrolase: folD.
* 5,10-Methylenetetrahydrofolate => 5-Methyltetrahydrofolate. 5-Methyltetrahydrofolate + NAD+ <=> 5,10-Methylenetetrahydrofolate + NADH + H+ (R07168, EC 1.5.1.54). Catalysed by methylenetetrahydrofolate reductase (NADH): metF (SACE_1715), metF (SACE_5618), metF (SACE_3895).
* Acetyl phosphate <=> Acetate. ATP + Acetate <=> ADP + Acetyl phosphate (R00315, EC 2.7.2.1). Catalysed by acetate kinase: ackA (SACE_1922).
* Acetate => Acetyl-CoA. ATP + Acetate + CoA <=> AMP + Diphosphate + Acetyl-CoA (R00235, EC 6.2.1.1). Catalysed by acetyl-CoA synthetase: acsA (SACE_2375), SACE_2408, acsA (SACE_0337), acsA (SACE_4729), SACE_3902.
